2754695.3 (emmamglass/ProbioticsAndWomensHealth): Chlorocyclohexane and chlorobenzene degradation
Organism: Microvirga mediterraneensis
12 reactions and 16 genes.
The model file names no subsystems; reactions are grouped by the subsystem or pathway that their identifiers have in BiGG, VMH, KEGG or MetaCyc, so a group may be only a fragment of its pathway.
Gene identifiers with a prefix, such as moc:BB934_07300, appear to be sequence matches in KEGG and can belong to other species.

1. rxn03706 (rxn03706_c), EC 1.13.11.2
   4-Chlorocatechol + O2 => 5-Chloro-2-hydroxymuconic semialdehyde + H+  (cytosol)
   Genes: moc:BB934_07300

2. Chloroacetic acid halidohydrolase (rxn03599_c), EC 3.8.1.2, 3.8.1.3
   Chloroacetic acid + H2O <=> H+ + Cl- + Glycolate  (cytosol)
   Genes: moc:BB934_17955 or moc:BB934_04840 or mhey:H2LOC_016615 or moc:BB934_06630 or moc:BB934_17185 or dja:HY57_15765

3. 26DICHDIOX-RXN (rxn17743_c), EC 1.13.11.-
   2,6-Dichlorohydroquinone + H2O + O2 <=> 2-Chloromaleylacetate + 2 H+ + Cl-  (cytosol)
   Genes: bcen:DM39_4113

4. rxn03691 (rxn03691_c), EC 5.5.1.1
   H+ + 3-Chloro-cis,cis-muconate <=> Protoanemonin + CO2 + Cl-  (cytosol)
   Genes: rgi:RGI145_20855

5. Protoanemonin lactonohydrolase (rxn03800_c), EC 3.1.1.45
   Protoanemonin + H2O <=> cis-Acetylacrylate + H+  (cytosol)
   Genes: rta:Rta_03090 or moc:BB934_26655 or moc:BB934_10560 or xba:C7S18_18470 or moc:BB934_11610

6. 4-carboxymethylenebut-2-en-4-olide lactonohydrolase (rxn38509_c), EC 3.1.1.45
   trans-4-Carboxymethylenebut-2-en-4-olide + H2O <=> Maleylacetate + H+  (cytosol)
   Genes: rta:Rta_03090 or moc:BB934_26655 or moc:BB934_10560 or xba:C7S18_18470 or moc:BB934_11610

7. 4-Carboxymethylenebut-2-en-4-olide lactonohydrolase (rxn38059_c), EC 3.1.1.45
   4-Carboxymethylenebut-2-en-4-olide + H2O <=> H+ + Maleylacetate  (cytosol)
   Genes: rta:Rta_03090 or moc:BB934_26655 or moc:BB934_10560 or xba:C7S18_18470 or moc:BB934_11610

8. 4-carboxymethylenebut-2-en-4-olide lactonohydrolase (rxn04650_c), EC 3.1.1.45
   2,5-Dichloro-carboxymethylenebut-2-en-4-olide + H2O => 2,5-Dichloro-4-oxohex-2-enedioate + H+  (cytosol)
   Genes: rta:Rta_03090 or moc:BB934_26655 or moc:BB934_10560 or xba:C7S18_18470 or moc:BB934_11610

9. 2,3,5-trichlorodienelactone lactonohydrolase (rxn15998_c), EC 3.1.1.45
   2,3,5-Trichlorodienelactone + H2O => 2,3,5-Trichloromaleylacetate + H+  (cytosol)
   Genes: rta:Rta_03090 or moc:BB934_26655 or moc:BB934_10560 or xba:C7S18_18470 or moc:BB934_11610

10. rxn03560 (rxn03560_c), EC 1.13.11.-, 1.13.11.66
   O2 + Quinol => 4-Hydroxymuconic semialdehyde + H+  (cytosol)
   Genes: sphm:G432_21695

11. rxn02969 (rxn02969_c), EC 1.13.11.1
   4-Chlorocatechol + O2 => 3-Chloro-cis,cis-muconate + 2 H+  (cytosol)
   Genes: mno:Mnod_8639

12. tetrachlorocatechol:oxygen 1,2-oxidoreductase (rxn15996_c), EC 1.13.11.1
   Tetrachloro-1,2-benzenediol + O2 => Tetrachloro-cis,cis-muconate + H+  (cytosol)
   Genes: mno:Mnod_8639